Organism: Oryza sativa ssp. indica
Source: MapMan bin assignment (PLAZA 5.0)

Genes assigned to this bin (2):
- OsR498G0714764300.01
- OsR498G1018621400.01

MapMan bin: DNA damage response > nucleotide excision repair (NER) > global genome nucleotide excision repair (GG-NER) > multifunctional centrin (CEN1/2)
Identifier: 14.6.1.1
Parent bin: DNA damage response > nucleotide excision repair (NER) > global genome nucleotide excision repair (GG-NER)
